Protein modification > phosphorylation > TKL protein kinase superfamily > RLCK-IX receptor-like protein kinase families
Vaccinium macrocarpon, MapMan bin assignment (PLAZA 5.0)

Identifier: 18.4.1.39
Parent bin: Protein modification > phosphorylation > TKL protein kinase superfamily
Child terms with annotated genes: Protein modification > phosphorylation > TKL protein kinase superfamily > RLCK-IX receptor-like protein kinase families > receptor-like protein kinase (RLCK-IXa) (2); Protein modification > phosphorylation > TKL protein kinase superfamily > RLCK-IX receptor-like protein kinase families > receptor-like protein kinase (RLCK-IXb) (24)

Protein modification > phosphorylation > TKL protein kinase superfamily > RLCK-IX receptor-like protein kinase families > receptor-like protein kinase (RLCK-IXa) (2):
- vmacro15250
- vmacro14437

Protein modification > phosphorylation > TKL protein kinase superfamily > RLCK-IX receptor-like protein kinase families > receptor-like protein kinase (RLCK-IXb) (24):
vmacro22701 vmacro17146 vmacro18552 vmacro17210 vmacro06828 vmacro17143 vmacro17207 vmacro22353 vmacro17148 vmacro03077 vmacro22294 vmacro23335 vmacro06830 vmacro13011 vmacro17147 vmacro17141 vmacro13274 vmacro20938 vmacro18733 vmacro17145 vmacro18554 vmacro22226 vmacro13273 vmacro06656
